# Chromatin organisation > nucleosome remodeling > ISWI chromatin remodeling complexes > ISWI-CDD complex

Organism: Hordeum vulgare
Source: MapMan bin assignment (PLAZA 5.0)

Chromatin organisation > nucleosome remodeling > ISWI chromatin remodeling complexes > ISWI-CDD complex > component DDR (5):
Horvu_MOREX_7H01G228300, Horvu_MOREX_3H01G086400, Horvu_MOREX_3H01G137400, Horvu_MOREX_2H01G331400, Horvu_MOREX_5H01G636600

Chromatin organisation > nucleosome remodeling > ISWI chromatin remodeling complexes > ISWI-CDD complex > component DDW (1):
- Horvu_MOREX_2H01G459100

Identifier: 12.4.2.4
Parent bin: Chromatin organisation > nucleosome remodeling > ISWI chromatin remodeling complexes
Child terms with annotated genes: Chromatin organisation > nucleosome remodeling > ISWI chromatin remodeling complexes > ISWI-CDD complex > component DDR (5); Chromatin organisation > nucleosome remodeling > ISWI chromatin remodeling complexes > ISWI-CDD complex > component DDW (1)
